One subsystem of EMBL GEMs Alkalibacterium subtropicum DSM 23664, a genome-scale metabolic model of Alkalibacterium subtropicum DSM 23664: 9 reactions and 4 genes.
The model file names no subsystems; reactions are grouped by the subsystem or pathway that their identifiers have in BiGG, VMH, KEGG or MetaCyc, so a group may be only a fragment of its pathway.

1. Tetrahydrodipicolinate acetyltransferase, EC 2.3.1.-, 2.3.1.89
   Acetyl-CoA + H2O + 2,3,4,5-Tetrahydrodipicolinate => CoA + N Acetyl L 2 amino 6 oxopimelate  (cytosol)

2. Acetyl L L diaminopimelate aminotransferase
   L-Glutamate + N Acetyl L 2 amino 6 oxopimelate => 2-Oxoglutarate + N6 Acetyl LL 2 6 diaminopimelate  (cytosol)
   Genes: WP_091527757.1

3. N6 acetyl LL 2 6 diaminoheptanedioate amidohydrolase
   H2O + N6 Acetyl LL 2 6 diaminopimelate <=> LL-2,6-Diaminoheptanedioate + Acetate  (cytosol)
   Genes: WP_091528431.1

4. Ornithine transacetylase, EC 2.3.1.35
   N2-Acetyl-L-ornithine + L-Glutamate <=> N-Acetyl-L-glutamate + L Ornithine  (cytosol)

5. Ornithine carbamoyltransferase, EC 2.1.3.3
   Carbamoyl phosphate + L Ornithine <=> L-Citrulline + H+ + Phosphate  (cytosol)

6. L methionine R oxide reductase  trdrd
   Reduced thioredoxin + L methionine R oxide => H2O + L-Methionine + Oxidized thioredoxin  (cytosol)
   Genes: WP_091527671.1

7. L methionine R oxide  H2O2
   Hydrogen peroxide + L-Methionine => H2O + L methionine R oxide  (cytosol)
   Genes: WP_091527671.1

8. L methionine S oxide reductase  H2O2
   Hydrogen peroxide + L-Methionine => H2O + L Methionine S oxide  (cytosol)
   Genes: WP_091531878.1

9. L methionine S oxide reductase  trdrd, EC 1.8.4.13, 1.8.4.14
   Reduced thioredoxin + L Methionine S oxide => H2O + L-Methionine + Oxidized thioredoxin  (cytosol)
   Genes: WP_091531878.1

Subsystem: Amino acids and related molecules